A KEGG organism pathway
Organism: Candidatus Cloacimonas acidaminovorans (Prokaryotes > Bacteria > Cloacimonadota > Cloacimonas)
Derived from the reference map by orthology, which does not show that the pathway is active here.

Genes
- iscS (CLOAM1691): Cysteine desulfurase (ThiI transpersulfidase) (NifS protein homolog) [K04487; EC 2.8.1.7]
- CLOAM0896: putative tRNA (5-methylaminomethyl-2-thiouridylate)-methyltransferase / fibronectin/fibrinogen-binding protein [K00566; EC 2.8.1.13]
- trmU (CLOAM1161): tRNA (5-methylaminomethyl-2-thiouridylate)-methyltransferase [K00566; EC 2.8.1.13]
- Conserved hypothetical protein (CLOAM1487): putative ThiF domain [K03148; EC 2.7.7.73]

Name of this pathway: Sulfur relay system - Candidatus Cloacimonas acidaminovorans
KEGG pathway caci04122
Class: Genetic Information Processing > Folding, sorting and degradation
